1858794.9 (emmamglass/ProbioticsAndWomensHealth): Limonene and pinene degradation
Organism: Mycobacterium talmoniae
10 reactions and 80 genes.
The model file names no subsystems; reactions are grouped by the subsystem or pathway that their identifiers have in BiGG, VMH, KEGG or MetaCyc, so a group may be only a fragment of its pathway.
Gene identifiers with a prefix, such as rrz:CS378_23610, appear to be sequence matches in KEGG and can belong to other species.

reaction | equation | compartment | EC | gene rule | PMID
rxn14136_c: 4-isopropenyl-7-methyloxepan-2-one lactonohydrolase | (4S,7R)-4-Isopropenyl-7-methyl-2-oxo-oxepanone + H2O → (3S)-6-Hydroxy-3-isopropenyl-heptanoate + H+ | cytosol | 3.1.1.83 | rrz:CS378_23610 or mkn:MKAN_17670 or pmob:HG718_09215 or lmoi:VV02_08280 or rbs:RHODOSMS8_02360 or dsu:Dsui_1821 or pseq:AD006_00085 or pall:UYA_14495 or age:AA314_00828 or mid:MIP_04719 or tpx:Turpa_1186 or brc:BCCGELA001_30945 or mrm:A7982_12321 or myv:G155_24430 or lmoi:VV02_16325 or kphy:AOZ06_24390 | -
rxn16230_c: limonene,NADPH:oxygen oxidoreductase | (+)-Limonene + NADPH + O2 + H+ → Limonene oxide + H2O + NADP | cytosol | 1.14.13.107 | mter:4434518_03775 or ssyi:EKG83_15850 or eke:EK0264_06915 or mche:BB28_02480 or mes:Meso_3721 or phb:HYN04_12230 | -
rxn16222_c: (S)-limonene,NADH:oxygen oxidoreductase | Limonene + NADH + O2 + H+ → (4S)-Limonene-1,2-epoxide + H2O + NAD | cytosol | 1.14.13.107 | mter:4434518_03775 or ssyi:EKG83_15850 or eke:EK0264_06915 or mche:BB28_02480 or mes:Meso_3721 or phb:HYN04_12230 | -
rxn04264_c: Limonene 1,2-Monooxygenase | NADH + O2 + H+ + (+)-Limonene → H2O + NAD + Limonene oxide | cytosol | 1.14.13.107 | mter:4434518_03775 or ssyi:EKG83_15850 or eke:EK0264_06915 or mche:BB28_02480 or mes:Meso_3721 or phb:HYN04_12230 | -
rxn16226_c: (S)-limonene,NADPH:oxygen oxidoreductase | NADPH + O2 + H+ + Limonene → H2O + NADP + (4S)-Limonene-1,2-epoxide | cytosol | 1.14.13.107 | mter:4434518_03775 or ssyi:EKG83_15850 or eke:EK0264_06915 or mche:BB28_02480 or mes:Meso_3721 or phb:HYN04_12230 | -
rxn04274_c: cis-2-Methyl-5-isopropylhexa-2,5-dienoyl-CoA hydro-lyase | cis-2-Methyl-5-isopropylhexa-2,5-dienoyl-CoA + H2O ⇌ 3-Hydroxy-2,6-dimethyl-5-methylene-heptanoyl-CoA | cytosol | 4.2.1.17 | mhib:MHIB_29110 or mid:MIP_00251 or mmal:CKJ54_01185 or mkr:MKOR_23170 or nno:NONO_c52150 or mxe:MYXE_13660 or mmc:Mmcs_1771 or mkn:MKAN_11570 or mmal:CKJ54_02520 or mste:MSTE_01477 or nbr:O3I_003940 or mnv:MNVI_19570 or mnv:MNVI_25100 or mia:OCU_17660 or mter:4434518_00743 or mye:AB431_01850 or mmae:MMARE11_45860 or myv:G155_23255 or mxe:MYXE_35850 or mter:4434518_00694 or gru:GCWB2_11655 or mjl:Mjls_2482 or mjd:JDM601_3649 or mter:4434518_01002 or mmi:MMAR_2037 or noz:DMB37_18695 or mter:4434518_03383 or mjd:JDM601_1121 or nca:Noca_0802 or afg:AFULGI_00007660 or mkr:MKOR_38320 or mhad:B586_18890 or fri:FraEuI1c_5280 or sok:D0B54_16600 or mcht:MCHIJ_42380 or mnv:MNVI_33150 or mnv:MNVI_30710 | -
rxn04275_c: trans-2-Methyl-5-isopropylhexa-2,5-dienoyl-CoA hydro-lyase | trans-2-Methyl-5-isopropylhexa-2,5-dienoyl-CoA + H2O ⇌ 3-Hydroxy-2,6-dimethyl-5-methylene-heptanoyl-CoA | cytosol | 4.2.1.17 | mhib:MHIB_29110 or mid:MIP_00251 or mmal:CKJ54_01185 or mkr:MKOR_23170 or nno:NONO_c52150 or mxe:MYXE_13660 or mmc:Mmcs_1771 or mkn:MKAN_11570 or mmal:CKJ54_02520 or mste:MSTE_01477 or nbr:O3I_003940 or mnv:MNVI_19570 or mnv:MNVI_25100 or mia:OCU_17660 or mter:4434518_00743 or mye:AB431_01850 or mmae:MMARE11_45860 or myv:G155_23255 or mxe:MYXE_35850 or mter:4434518_00694 or gru:GCWB2_11655 or mjl:Mjls_2482 or mjd:JDM601_3649 or mter:4434518_01002 or mmi:MMAR_2037 or noz:DMB37_18695 or mter:4434518_03383 or mjd:JDM601_1121 or nca:Noca_0802 or afg:AFULGI_00007660 or mkr:MKOR_38320 or mhad:B586_18890 or fri:FraEuI1c_5280 or sok:D0B54_16600 or mcht:MCHIJ_42380 or mnv:MNVI_33150 or mnv:MNVI_30710 | -
rxn16224_c: limonene-1,2-epoxide hydrolase | (1R,2R,4S)-1-methyl-4-(prop-1-en-2-yl)cyclohexane-1,2-diol → H2O + (4S)-Limonene-1,2-epoxide | cytosol | 3.3.2.8 | nfr:ERS450000_05723 or tpx:Turpa_4064 or mmal:CKJ54_11480 or mid:MIP_00270 or mxe:MYXE_31600 or mid:MIP_00271 or myv:G155_23395 | -
rxn04034_c: limonene-1,2-epoxide hydrolase | Limonene-1,2-diol → Limonene oxide + H2O | cytosol | 3.3.2.8 | nfr:ERS450000_05723 or tpx:Turpa_4064 or mmal:CKJ54_11480 or mid:MIP_00270 or mxe:MYXE_31600 or mid:MIP_00271 or myv:G155_23395 | -
rxn04234_c: Aldehyde:NAD+ oxidoreductase | Perillaldehyde + H2O + NAD ⇌ Perillic acid + NADH + 2 H+ | cytosol | 1.2.1.3 | mvq:MYVA_1407 or mmc:Mmcs_2008 or mpa:MAP_0602 or mjd:JDM601_3478 or mfj:MFLOJ_55470 or mjd:JDM601_1113 or mjd:JDM601_0095 or mmal:CKJ54_07260 or mxe:MYXE_46410 or mhad:B586_17705 or bxe:Bxe_A0172 or rhod:AOT96_30700 or mit:OCO_33880 or mjd:JDM601_3365 | -

Genes: rrz:CS378_23610, mkn:MKAN_17670, pmob:HG718_09215, lmoi:VV02_08280, rbs:RHODOSMS8_02360, dsu:Dsui_1821, pseq:AD006_00085, pall:UYA_14495, age:AA314_00828, mid:MIP_04719, tpx:Turpa_1186, brc:BCCGELA001_30945, mrm:A7982_12321, myv:G155_24430, lmoi:VV02_16325, kphy:AOZ06_24390, mter:4434518_03775, ssyi:EKG83_15850, eke:EK0264_06915, mche:BB28_02480, mes:Meso_3721, phb:HYN04_12230, mhib:MHIB_29110, mid:MIP_00251, mmal:CKJ54_01185, mkr:MKOR_23170, nno:NONO_c52150, mxe:MYXE_13660, mmc:Mmcs_1771, mkn:MKAN_11570, mmal:CKJ54_02520, mste:MSTE_01477, nbr:O3I_003940, mnv:MNVI_19570, mnv:MNVI_25100, mia:OCU_17660, mter:4434518_00743, mye:AB431_01850, mmae:MMARE11_45860, myv:G155_23255, mxe:MYXE_35850, mter:4434518_00694, gru:GCWB2_11655, mjl:Mjls_2482, mjd:JDM601_3649, mter:4434518_01002, mmi:MMAR_2037, noz:DMB37_18695, mter:4434518_03383, mjd:JDM601_1121, nca:Noca_0802, afg:AFULGI_00007660, mkr:MKOR_38320, mhad:B586_18890, fri:FraEuI1c_5280, sok:D0B54_16600, mcht:MCHIJ_42380, mnv:MNVI_33150, mnv:MNVI_30710, nfr:ERS450000_05723, tpx:Turpa_4064, mmal:CKJ54_11480, mid:MIP_00270, mxe:MYXE_31600, mid:MIP_00271, myv:G155_23395, mvq:MYVA_1407, mmc:Mmcs_2008, mpa:MAP_0602, mjd:JDM601_3478, mfj:MFLOJ_55470, mjd:JDM601_1113, mjd:JDM601_0095, mmal:CKJ54_07260, mxe:MYXE_46410, mhad:B586_17705, bxe:Bxe_A0172, rhod:AOT96_30700, mit:OCO_33880, mjd:JDM601_3365